Phosphatidylserine biosynthesis in Cervus elaphus hippelaphus

Class: Phospholipid metabolism. Proteins placed by automatic annotation (unreviewed entries).

Member: L-serine-phosphatidylethanolamine phosphatidyltransferase (EC 2.7.8.29). Genes: Celaphus_00004980 (A0A212CX90)
  a 1,2-diacyl-sn-glycero-3-phosphoethanolamine + L-serine = a 1,2-diacyl-sn-glycero-3-phospho-L-serine + ethanolamine [RHEA:27606]
  1-hexadecanoyl-2-(4Z,7Z,10Z,13Z,16Z,19Z-docosahexaenoyl)-sn-glycero-3-phosphoethanolamine + L-serine = 1-hexadecanoyl-2-(4Z,7Z,10Z,13Z,16Z,19Z-docosahexaenoyl)-sn-glycero-3-phosphoserine + ethanolamine [RHEA:41488]
  1-(1Z-octadecenyl)-2-(5Z,8Z,11Z,14Z- eicosatetraenoyl)-sn-glycero-3-phosphoethanolamine + L-serine = 1-(1Z-octadecenyl)-2-(5Z,8Z,11Z,14Z-eicosatetraenoyl)-sn-glycero-3-phospho-L-serine + ethanolamine [RHEA:41604]
  1-octadecanoyl-2-(5Z,8Z,11Z,14Z)-eicosatetraenoyl-sn-glycero-3-phosphoethanolamine + L-serine = 1-octadecanoyl-2-(5Z,8Z,11Z,14Z)-eicosatetraenoyl-sn-glycero-3-phosphoserine + ethanolamine [RHEA:41500]
  1-(1Z-octadecenyl)-2-(9Z-octadecenoyl)-sn-glycero-3-phosphoethanolamine + L-serine = 1-(1Z-octadecenyl)-2-(9Z-octadecenoyl)-sn-glycero-3-phospho-L-serine + ethanolamine [RHEA:41600]
  1-octadecanoyl-2-(4Z,7Z,10Z,13Z,16Z,19Z-docosahexaenoyl)-sn-glycero-3-phosphoethanolamine + L-serine = 1-octadecanoyl-2-(4Z,7Z,10Z,13Z,16Z,19Z-docosahexaenoyl)-sn-glycero-3-phosphoserine + ethanolamine [RHEA:41492]
  1-hexadecanoyl-2-(9Z-octadecenoyl)-sn-glycero-3-phosphoethanolamine + L-serine = 1-hexadecanoyl-2-(9Z-octadecenoyl)-sn-glycero-3-phospho-L-serine + ethanolamine [RHEA:41484]
  1-octadecanoyl-2-(9Z-octadecenoyl)-sn-glycero-3-phosphoethanolamine + L-serine = 1-octadecanoyl-2-(9Z-octadecenoyl)-sn-glycero-3-phospho-L-serine + ethanolamine [RHEA:40795]
  1-(1Z-octadecenyl)-2-(4Z,7Z,10Z,13Z,16Z,19Z-docosahexaenoyl)-sn-glycero-3-phosphoethanolamine + L-serine = 1-(1Z-octadecenyl)-2-(4Z,7Z,10Z,13Z,16Z,19Z-docosahexaenoyl)-sn-glycero-3-phospho-L-serine + ethanolamine [RHEA:41496]
